Protein biosynthesis > mRNA quality control > NGD No-Go Decay > Ribosome-associated Quality Control (RQC) complex
Marchantia polymorpha, MapMan bin assignment (PLAZA 5.0)

Identifier: 17.3.3.2
Parent bin: Protein biosynthesis > mRNA quality control > NGD No-Go Decay
Child terms with annotated genes: Protein biosynthesis > mRNA quality control > NGD No-Go Decay > Ribosome-associated Quality Control (RQC) complex > E3 ubiquitin ligase component LTN1 (1); Protein biosynthesis > mRNA quality control > NGD No-Go Decay > Ribosome-associated Quality Control (RQC) complex > component RQC1 (1); Protein biosynthesis > mRNA quality control > NGD No-Go Decay > Ribosome-associated Quality Control (RQC) complex > component RQC2 (1)

Protein biosynthesis > mRNA quality control > NGD No-Go Decay > Ribosome-associated Quality Control (RQC) complex > E3 ubiquitin ligase component LTN1 (1):
- Mapoly0076s0060

Protein biosynthesis > mRNA quality control > NGD No-Go Decay > Ribosome-associated Quality Control (RQC) complex > component RQC1 (1):
Mapoly0002s0219

Protein biosynthesis > mRNA quality control > NGD No-Go Decay > Ribosome-associated Quality Control (RQC) complex > component RQC2 (1):
Mapoly0029s0152
